A KEGG organism pathway
Organism: Candidatus Nitrospira inopinata (Prokaryotes > Bacteria > Nitrospirota > Nitrospira)
The steps and any description are KEGG's general ones. This genome's genes are matched to them by orthology.

Reactions:
* 1-Hydroxymethylnaphthalene => 1-Naphthaldehyde. 1-Hydroxymethylnaphthalene + NAD+ <=> 1-Naphthaldehyde + NADH + H+ (R06917, EC 1.1.1.1). Catalysed by alcohol dehydrogenase, propanol-preferring: adhA (NITINOP_1653).
* (2-Naphthyl)methanol => 2-Naphthaldehyde. (2-Naphthyl)methanol + NAD+ <=> 2-Naphthaldehyde + NADH + H+ (R06927, EC 1.1.1.1). Catalysed by alcohol dehydrogenase, propanol-preferring: adhA.

The pathway described above: Naphthalene degradation - Candidatus Nitrospira inopinata
KEGG pathway nio00626
Class: Metabolism > Xenobiotics biodegradation and metabolism
